Clusters of the STRING functional association network
Organism: Bradyrhizobium elkanii
Each line gives the genes, then the name.

nth, KIU50123.1, KIU48060.1, KIU45911.1, KIU44641.1 -> AP endonuclease 1, and Helix-hairpin-helix motif
KIU52444.1, KIU51212.1, KIU51213.1, KIU50343.1, KIU49827.1, KIU48970.1, KIU47695.1, KIU47131.1, KIU47132.1, pstS, pstC, pstA, pstB, phoU, KIU46473.1, KIU45885.1, KIU45886.1, ppx, ppk, KIU45219.1, KIU45493.1, KIU45494.1, KIU44887.1, KIU43911.1, KIU44152.1, KIU43095.1, KIU43154.1 -> Mixed, incl. Phosphate ion transport, and Polyphosphate kinase activity
KIU52444.1, KIU50343.1, KIU48970.1, KIU47695.1, KIU47131.1, KIU47132.1, pstS, pstC, pstA, pstB, phoU, KIU46473.1, ppx, ppk, KIU45493.1, KIU45494.1, KIU43911.1, KIU43095.1, KIU43154.1 -> Mixed, incl. Phosphate ion transport, and Polyphosphate kinase activity
KIU48970.1, KIU47131.1, KIU47132.1, pstS, pstC, pstA, pstB, phoU, KIU45493.1, KIU45494.1 -> Phosphate ion transport
pstS, pstC, pstA, pstB, phoU -> Phosphate transport
KIU52444.1, ppx, ppk, KIU43095.1, KIU43154.1 -> Ppx/GppA phosphatase, and Guanosine tetraphosphate metabolic process
KIU49827.1, KIU45885.1, KIU45886.1, KIU45219.1, KIU44887.1 -> Phosphate transporter family, and PhoU-like domain superfamily
KIU52074.1, KIU52075.1, KIU52076.1, KIU52130.1, KIU52077.1, KIU50804.1, KIU50806.1, rsmI, KIU50808.1, KIU49213.1, queC, tgt, queA, KIU48444.1, KIU46405.1, KIU46406.1, KIU46407.1, KIU46408.1, trmL, queE, KIU44654.1, KIU44656.1, KIU44865.1, mnmA, prmA, KIU43998.1, queF, KIU43428.1 -> Mixed, incl. Queuosine metabolic process, and Deoxyribonucleoside monophosphate catabolic process
KIU52074.1, KIU52075.1, queC, tgt, queA, trmL, queE, KIU44654.1, KIU44656.1, KIU44865.1, mnmA, queF -> Queuosine metabolic process, and tRNA methyl transferase HUP domain
queC, tgt, queA, queE, KIU44654.1, queF -> Queuosine biosynthesis
KIU50804.1, KIU50806.1, rsmI, KIU50808.1, KIU49213.1, KIU46405.1, KIU46406.1, KIU46407.1, KIU46408.1, prmA, KIU43998.1, KIU43428.1 -> Mixed, incl. rRNA processing, and Nucleotidyltransferase domain
KIU50804.1, KIU50806.1, rsmI, KIU50808.1, KIU49213.1, prmA, KIU43998.1 -> Mixed, incl. Methyltransferase small domain, and RNA 2-O-methyltransferase activity
KIU46405.1, KIU46406.1, KIU46407.1, KIU46408.1, KIU43428.1 -> Mixed, incl. Nucleotidyltransferase domain, and Transglutaminase-like superfamily
fcl, gmd, KIU53068.1, KIU53069.1, KIU53070.1, KIU53071.1, KIU52572.1, KIU52573.1, KIU52574.1, KIU52575.1, KIU52581.1, KIU52583.1, KIU52584.1, KIU51222.1, KIU50914.1, murA, KIU49510.1, KIU49557.1, KIU49579.1, KIU49580.1, KIU49175.1, glmS, glmU, KIU47783.1, murJ-2, KIU47727.1, KIU47728.1, cpsB, KIU47732.1, KIU47733.1, KIU47734.1, KIU47735.1, hldE, hldD, KIU47791.1, KIU47738.1, KIU45531.1, KIU45307.1, KIU45308.1, KIU45309.1, KIU45310.1, KIU45311.1, KIU45312.1, rffG, rfbA, KIU45323.1, KIU45324.1, KIU45325.1, KIU45331.1, KIU45502.1, glmM -> Mixed, incl. O-Antigen nucleotide sugar biosynthesis, and Nucleotide-sugar metabolic process
fcl, gmd, KIU53068.1, KIU53069.1, KIU53070.1, KIU53071.1, KIU52581.1, KIU52583.1, KIU52584.1, KIU51222.1, KIU50914.1, murA, KIU49510.1, KIU49557.1, KIU49579.1, KIU49580.1, KIU49175.1, glmS, glmU, KIU47783.1, murJ-2, KIU47727.1, KIU47728.1, cpsB, KIU47732.1, KIU47733.1, KIU47734.1, KIU47735.1, hldE, hldD, KIU47791.1, KIU47738.1, KIU45531.1, KIU45307.1, rffG, rfbA, KIU45323.1, KIU45324.1, KIU45325.1, KIU45331.1, KIU45502.1, glmM -> O-Antigen nucleotide sugar biosynthesis, and Nucleotide-sugar metabolic process
fcl, gmd, KIU53068.1, KIU52581.1, KIU52583.1, KIU52584.1, KIU50914.1, murA, KIU49510.1, KIU49557.1, KIU49579.1, KIU49580.1, glmS, glmU, KIU47783.1, cpsB, KIU47732.1, KIU47733.1, KIU47734.1, KIU47735.1, hldE, hldD, KIU47791.1, KIU47738.1, KIU45531.1, KIU45307.1, rffG, rfbA, KIU45323.1, KIU45324.1, KIU45325.1, KIU45331.1, KIU45502.1, glmM -> Nucleotide-sugar metabolic process, and MobA-like NTP transferase domain
fcl, gmd, KIU53068.1, KIU52581.1, KIU52583.1, KIU52584.1, KIU50914.1, murA, KIU49510.1, KIU49557.1, KIU49579.1, KIU49580.1, glmS, glmU, cpsB, KIU47738.1, KIU45531.1, KIU45307.1, rffG, rfbA, KIU45323.1, KIU45324.1, KIU45325.1, KIU45331.1, KIU45502.1, glmM -> O-Antigen nucleotide sugar biosynthesis, and Amino sugar metabolic process
fcl, gmd, KIU49510.1, KIU49557.1, KIU49579.1, KIU49580.1, cpsB, KIU47738.1, KIU45531.1, KIU45307.1, rffG, rfbA, KIU45323.1, KIU45324.1, KIU45325.1, KIU45331.1, KIU45502.1 -> O-Antigen nucleotide sugar biosynthesis, and UDP binding domain
fcl, gmd, KIU49557.1, KIU49579.1, KIU49580.1, cpsB, KIU45307.1, rffG, rfbA, KIU45323.1, KIU45324.1, KIU45331.1 -> Mixed, incl. Polyketide sugar unit biosynthesis, and UDP binding domain
KIU49579.1, KIU49580.1, rffG, rfbA, KIU45323.1, KIU45324.1 -> Polyketide sugar unit biosynthesis
fcl, gmd, cpsB, KIU45307.1, KIU45331.1 -> Mixed, incl. UDP binding domain, and UDP-glucose 4-epimerase
KIU50914.1, murA, glmS, glmU, glmM -> Amino sugar metabolic process, and Mannose-phosphate guanylyltransferase activity
KIU47732.1, KIU47733.1, KIU47734.1, KIU47735.1, hldE, hldD, KIU47791.1 -> Mixed, incl. Glycosyltransferase family 9 (heptosyltransferase), and O-antigen ligase-related
KIU53069.1, KIU53070.1, KIU53071.1, KIU51222.1, KIU49175.1 -> Hexapeptide repeat of succinyl-transferase, and O antigen metabolic process
KIU45308.1, KIU45309.1, KIU45310.1, KIU45311.1, KIU45312.1 -> Mixed, incl. Heparinase II/III-like, and Glycosyl transferase 4-like
KIU53270.1, KIU53271.1, KIU52587.1, KIU52579.1, KIU52582.1, KIU52588.1, KIU51838.1, KIU51839.1, KIU50362.1, KIU49627.1, KIU49558.1, KIU49598.1, KIU49603.1, KIU49604.1, KIU49605.1, KIU49606.1, KIU49635.1, KIU49636.1, KIU49258.1, KIU47971.1, KIU47972.1, KIU47973.1, KIU48108.1, KIU47974.1, KIU45294.1, KIU45533.1, KIU45299.1, KIU45318.1, KIU45319.1, KIU45326.1 -> Cellular carbohydrate biosynthetic process, and Polysaccharide biosynthesis/export protein
KIU53270.1, KIU53271.1, KIU52587.1, KIU52579.1, KIU52582.1, KIU52588.1, KIU51838.1, KIU51839.1, KIU50362.1, KIU49627.1, KIU49558.1, KIU49598.1, KIU49603.1, KIU49604.1, KIU49605.1, KIU49606.1, KIU49635.1, KIU49636.1, KIU49258.1, KIU45294.1, KIU45533.1, KIU45299.1, KIU45318.1, KIU45319.1, KIU45326.1 -> Mixed, incl. Protein tyrosine kinase activity, and Polysaccharide biosynthesis/export protein
KIU52588.1, KIU51839.1, KIU50362.1, KIU49627.1, KIU49558.1, KIU49603.1, KIU49604.1, KIU49605.1, KIU49606.1, KIU49635.1, KIU49636.1, KIU49258.1, KIU45294.1, KIU45533.1, KIU45299.1 -> Mixed, incl. Protein tyrosine kinase activity, and Polysaccharide biosynthesis/export protein
KIU52588.1, KIU51839.1, KIU50362.1, KIU49627.1, KIU49558.1, KIU49606.1, KIU49258.1, KIU45294.1, KIU45533.1, KIU45299.1 -> Chain length determinant protein, and Polysaccharide biosynthesis/export protein
KIU50362.1, KIU49606.1, KIU49258.1, KIU45533.1, KIU45299.1 -> Polysaccharide biosynthesis/export protein, and Chain length determinant protein
KIU52587.1, KIU52579.1, KIU52582.1, KIU45318.1, KIU45319.1, KIU45326.1 -> Mixed, incl. Glycosyltransferase like family 2, and Glycosyltransferase 2-like
KIU47971.1, KIU47972.1, KIU47973.1, KIU48108.1, KIU47974.1 -> Glycosyl transferase, family 1, and O-antigen ligase-related
KIU45300.1, KIU45301.1, KIU45302.1, KIU45303.1, KIU45304.1 -> Mixed, incl. Nodulation protein S (NodS), and O-antigen ligase-related
KIU50903.1, KIU49595.1, KIU49596.1, KIU49597.1, KIU49216.1, KIU49217.1, KIU49311.1, KIU48391.1, KIU45772.1, KIU46034.1, KIU45773.1, KIU45774.1, KIU43539.1, KIU42858.1, KIU42860.1, KIU43540.1, KIU43495.1, KIU43496.1 -> Mixed, incl. Glycosyl transferase family 2, and Mannosylation
KIU50903.1, KIU43539.1, KIU42858.1, KIU42860.1, KIU43540.1, KIU43495.1, KIU43496.1 -> Mannosylation, and lipid-A-disaccharide synthase activity
KIU48391.1, KIU45772.1, KIU46034.1, KIU45773.1, KIU45774.1 -> NodB homology domain, and Magnesium transporter MgtE
KIU52925.1, rbsK, KIU52928.1, KIU52677.1, pyk, KIU52080.1, KIU52081.1, galU, gpmA, KIU49862.1, KIU49511.1, prs, KIU48870.1, KIU48596.1, KIU48628.1, KIU48300.1, glpX, KIU47718.1, KIU47719.1, KIU47278.1, KIU47279.1, pgk, gapA, tkt, glgA, gpmB, fbp, KIU45400.1, KIU45401.1, glgC, glgA-2, KIU44049.1, tal, gnd, zwf, pgl, KIU44320.1, KIU44143.1, KIU44144.1, KIU44145.1, glgE, treS, glgB, KIU44149.1, KIU44150.1, KIU44151.1, eno, tpiA, KIU42913.1, KIU43197.1, KIU43198.1, KIU43199.1, KIU43201.1, KIU43202.1, KIU43203.1, KIU43208.1, KIU43289.1, rpiA, KIU43527.1 -> Pentose phosphate pathway, and Starch and sucrose metabolism
KIU52925.1, rbsK, KIU52928.1, KIU52677.1, pyk, gpmA, prs, KIU48300.1, glpX, KIU47278.1, KIU47279.1, pgk, gapA, tkt, gpmB, fbp, KIU45400.1, KIU45401.1, tal, gnd, zwf, pgl, KIU44320.1, KIU44143.1, eno, tpiA, KIU43197.1, KIU43198.1, KIU43199.1, KIU43201.1, KIU43202.1, KIU43203.1, KIU43208.1, rpiA, KIU43527.1 -> Pentose phosphate pathway, and Glycolytic process
KIU52925.1, rbsK, KIU52928.1, KIU52677.1, pyk, gpmA, prs, glpX, KIU47278.1, KIU47279.1, pgk, gapA, tkt, gpmB, fbp, KIU45400.1, KIU45401.1, tal, gnd, zwf, pgl, KIU44320.1, KIU44143.1, eno, tpiA, rpiA, KIU43527.1 -> Glycolytic process, and Pentose phosphate pathway
KIU52925.1, rbsK, KIU52928.1, KIU52677.1, pyk, gpmA, prs, glpX, KIU47278.1, KIU47279.1, pgk, gapA, tkt, gpmB, fbp, KIU45400.1, KIU45401.1, eno, tpiA, rpiA, KIU43527.1 -> Carbon fixation in photosynthetic organisms, and Phosphoglycerate mutase activity
